N-acetylneuraminate degradation in Branchiostoma lanceolatum

Class: Amino-sugar metabolism. Proteins placed by automatic annotation (unreviewed entries).

Sub-pathway: D-fructose 6-phosphate from N-acetylneuraminate
Step 4 of 5: N-acetylglucosamine-6-phosphate deacetylase (EC 3.5.1.25). Genes: AMDHD2 (BLAG_LOCUS21362, A0A8K0A377)
  N-acetyl-D-glucosamine 6-phosphate + H2O = D-glucosamine 6-phosphate + acetate [RHEA:22936]

Not placed at a step:
Member: N-acylglucosamine 2-epimerase (EC 5.1.3.8). Genes: RENBP (BLAG_LOCUS19834, A0A8J9ZYZ8)
  an N-acyl-D-glucosamine = an N-acyl-D-mannosamine [RHEA:19033]
